7-cyano-7-deazaguanine biosynthesis in Amycolatopsis keratiniphila

Class: Purine metabolism. Proteins placed by automatic annotation (unreviewed entries).

Member: 6-carboxytetrahydropterin synthase (EC 4.1.2.50). Genes: ptpS (AORI_1317, R4SUW3)
  7,8-dihydroneopterin 3'-triphosphate + H2O = 6-carboxy-5,6,7,8-tetrahydropterin + triphosphate + acetaldehyde + 2 H(+) [RHEA:27966]
